Pathway: Cysteine and methionine metabolism - Methanothrix harundinacea
KEGG pathway mhi00270
Organism: Methanothrix harundinacea (Prokaryotes > Archaea > Methanobacteriota > Methanothrix)
Genes are placed on KEGG's reference pathway by orthology. The organism may not use every step.
Class: Metabolism > Amino acid metabolism

Cysteine and methionine are sulfur-containing amino acids. Cysteine is synthesized from serine through different pathways in different organism groups. In bacteria and plants, cysteine is converted from serine (via acetylserine) by transfer of hydrogen sulfide. In animals, methionine-derived homocysteine is used as sulfur source and its condensation product with serine (cystathionine) is converted to cysteine. Cysteine is metabolized to pyruvate in multiple routes. Methionine is an essential amino acid, which animals cannot synthesize. In bacteria and plants, methionine is synthesized from aspartate. S-Adenosylmethionine (SAM), synthesized from methionine and ATP, is a methyl group donor in many important transfer reactions including DNA methylation for regulation of gene expression. SAM may also be used to regenerate methionine in the methionine salvage pathway.

Methionine biosynthesis, aspartate => homoserine => methionine (module M00017, partly present)
(1) L-Aspartate => 4-Phospho-L-aspartate. ATP + L-Aspartate <=> ADP + 4-Phospho-L-aspartate (R00480, EC 2.7.2.4). Catalysed by aspartate kinase: Mhar_0300.
(2) 4-Phospho-L-aspartate => L-Aspartate 4-semialdehyde. L-Aspartate 4-semialdehyde + Orthophosphate + NADP+ <=> 4-Phospho-L-aspartate + NADPH + H+ (R02291, EC 1.2.1.11). Catalysed by aspartate-semialdehyde dehydrogenase: Mhar_0913.
(3) L-Aspartate 4-semialdehyde <=> L-Homoserine. L-Homoserine + NAD+ <=> L-Aspartate 4-semialdehyde + NADH + H+ (R01773, EC 1.1.1.3). Catalysed by homoserine dehydrogenase: Mhar_1488. Alternatively: L-Homoserine + NADP+ <=> L-Aspartate 4-semialdehyde + NADPH + H+ (R01775, EC 1.1.1.3). Catalysed by homoserine dehydrogenase: Mhar_1488.
(4) L-Homoserine <=> O-Succinyl-L-homoserine. Reaction R01777. No gene is listed for this step.
(5) O-Succinyl-L-homoserine => L-Cystathionine. Reaction R03260. No gene is listed for this step.
(6) From the product of step 3: L-Homoserine => O-Phospho-L-homoserine. Reaction R01771. No gene is listed for this step.
(7) O-Phospho-L-homoserine => L-Cystathionine. Reaction R13363. No gene is listed for this step.
(8) L-Cystathionine => L-Homocysteine. Reaction R01286. No gene is listed for this step.
(9) L-Homocysteine => L-Methionine. 5-Methyltetrahydropteroyltri-L-glutamate + L-Homocysteine <=> Tetrahydropteroyltri-L-glutamate + L-Methionine (R04405, EC 2.1.1.14). Catalysed by 5-methyltetrahydropteroyltriglutamate--homocysteine methyltransferase: Mhar_1073.

Methionine degradation (module M00035, partly present)
(1) L-Methionine => S-Adenosyl-L-methionine. Orthophosphate + Diphosphate + S-Adenosyl-L-methionine <=> ATP + L-Methionine + H2O (R00177, EC 2.5.1.6). Catalysed by S-adenosylmethionine synthetase: Mhar_0868, Mhar_2077.
(2) S-Adenosyl-L-methionine => S-Adenosyl-L-homocysteine. Reaction R04858. No gene is listed for this step.
(3) S-Adenosyl-L-homocysteine => L-Homocysteine. S-Adenosyl-L-homocysteine + H2O <=> Adenosine + L-Homocysteine (R00192, EC 3.13.2.1). Catalysed by adenosylhomocysteinase: Mhar_0316.
(4) L-Serine + L-Homocysteine => L-Cystathionine. Reaction R01290. No gene is listed for this step.

Further reactions
* S-Methyl-5-thio-D-ribose 1-phosphate <=> S-Methyl-5-thio-D-ribulose 1-phosphate (R04420, EC 5.3.1.23). Catalysed by methylthioribose-1-phosphate isomerase: Mhar_0926.
* S-Adenosyl-L-methionine <=> S-Adenosyl-L-homocysteine (R10404, EC 2.1.1.-). Catalysed by putative AdoMet-dependent methyltransferase: Mhar_0618.
* 5'-Methylthioadenosine => 5'-S-Methyl-5'-thioinosine. 5'-Methylthioadenosine + H2O <=> 5'-S-Methyl-5'-thioinosine + Ammonia (R09660, EC 3.5.4.31). Catalysed by 5-methylthioadenosine/S-adenosylhomocysteine deaminase: Mhar_1452.
* 5'-S-Methyl-5'-thioinosine => S-Methyl-5-thio-D-ribose 1-phosphate. 5'-S-Methyl-5'-thioinosine + Orthophosphate <=> Hypoxanthine + S-Methyl-5-thio-D-ribose 1-phosphate (R09668, EC 2.4.2.44). Catalysed by 5'-methylthioinosine phosphorylase: Mhar_1588.
* L-Aspartate 4-semialdehyde => L-Homocysteine. Hydrogen sulfide + L-Aspartate 4-semialdehyde + 2 Reduced ferredoxin + 2 H+ <=> L-Homocysteine + H2O + 2 Oxidized ferredoxin (R12505, EC 2.8.1.16). Catalysed by L-aspartate semialdehyde sulfurtransferase: Mhar_2345; L-aspartate semialdehyde sulfurtransferase ferredoxin: Mhar_2344.
* S-Inosyl-L-homocysteine => S-Adenosyl-L-homocysteine. S-Adenosyl-L-homocysteine + H2O <=> S-Inosyl-L-homocysteine + Ammonia (R00193, EC 3.5.4.28). Catalysed by 5-methylthioadenosine/S-adenosylhomocysteine deaminase: Mhar_1452.
* 2-Oxobutanoate <=> (S)-2-Aminobutanoate. (S)-2-Aminobutanoate + 2-Oxoglutarate <=> 2-Oxobutanoate + L-Glutamate (R10991, EC 2.6.1.42). Catalysed by branched-chain amino acid aminotransferase: Mhar_1383.
* 3-Sulfino-L-alanine => 3-Sulfinylpyruvate. 3-Sulfino-L-alanine + 2-Oxoglutarate <=> 3-Sulfinylpyruvate + L-Glutamate (R02619, EC 2.6.1.1). Catalysed by aspartate aminotransferase: Mhar_0696, Mhar_1381, Mhar_1866.
* Mercaptopyruvate => Pyruvate. Mercaptopyruvate + Thioredoxin <=> Hydrogen sulfide + Pyruvate + Thioredoxin disulfide (R03105, EC 2.8.1.2). Catalysed by thiosulfate/3-mercaptopyruvate sulfurtransferase: Mhar_0023, Mhar_1146, Mhar_1455, Mhar_1542, Mhar_1556, Mhar_1559, Mhar_2038.
* L-Cysteine <=> Mercaptopyruvate. L-Cysteine + 2-Oxoglutarate <=> Mercaptopyruvate + Glutamate (R00896, EC 2.6.1.1). Catalysed by aspartate aminotransferase: Mhar_0696, Mhar_1381, Mhar_1866.
* L-Cysteate <=> 3-Sulfopyruvate. L-Cysteate + 2-Oxoglutarate <=> 3-Sulfopyruvate + L-Glutamate (R02433, EC 2.6.1.1). Catalysed by aspartate aminotransferase: Mhar_0696, Mhar_1381, Mhar_1866.
* 3-Phosphonooxypyruvate <=> 3-Phospho-D-glycerate. 3-Phospho-D-glycerate + NAD+ <=> 3-Phosphonooxypyruvate + NADH + H+ (R01513, EC 1.1.1.95). Catalysed by D-3-phosphoglycerate dehydrogenase / 2-oxoglutarate reductase: Mhar_0837.
